Organism: Thermaerobacillus caldiproteolyticus. Proteins placed by automatic annotation (unreviewed entries).

Member: glycerol-3-phosphate dehydrogenase [NAD(P)(+)] (EC 1.1.1.94); glycerol-3-phosphate dehydrogenase (NAD(+)) (EC 1.1.1.8). Genes: gpsA (HNR31_001792, A0A7W0C0A0)
  sn-glycerol 3-phosphate + NAD(+) = dihydroxyacetone phosphate + NADH + H(+) [RHEA:11092]
  sn-glycerol 3-phosphate + NADP(+) = dihydroxyacetone phosphate + NADPH + H(+) [RHEA:11096]
Member: heptaprenylglyceryl phosphate synthase (EC 2.5.1.n9). Genes: pcrB (HNR31_003670, A0A7W0C078)
  sn-glycerol 1-phosphate + all-trans-heptaprenyl diphosphate = 3-heptaprenyl-sn-glycero-1-phosphate + diphosphate [RHEA:33495]

Pathway: glycerophospholipid metabolism (membrane lipid metabolism) in Thermaerobacillus caldiproteolyticus.
